Isopentenyl diphosphate biosynthesis via mevalonate pathway in Cordyceps fumosorosea ARSEF 2679

Class: Isoprenoid biosynthesis. Proteins placed by automatic annotation (unreviewed entries).

Sub-pathway: isopentenyl diphosphate from (R)-mevalonate
Step 1 of 3: mevalonate kinase (EC 2.7.1.36). Genes: ISF_07470 (A0A167P8R6)
  (R)-mevalonate + ATP = (R)-5-phosphomevalonate + ADP + H(+) [RHEA:17065]
Step 2 of 3: phosphomevalonate kinase (EC 2.7.4.2). Genes: ISF_05596 (A0A167UEV3)
  (R)-5-phosphomevalonate + ATP = (R)-5-diphosphomevalonate + ADP [RHEA:16341]
Step 3 of 3: diphosphomevalonate decarboxylase (EC 4.1.1.33). Genes: ISF_05024 (A0A167VZG3)
  (R)-5-diphosphomevalonate + ATP = isopentenyl diphosphate + ADP + CO2 + phosphate [RHEA:23732]

Not placed at a step:
Other members. Genes: ISF_08995 (A0A167LJC6)
